Polypeptide chain elongation in Candidatus Erwinia haradaeae

Class: Protein biosynthesis. Proteins placed by automatic annotation (unreviewed entries).

Other members. Genes: efp (ERCIPSTX3056_394, A0A451DK60)
